Organism: Cenchrus purpureus
Source: MapMan bin assignment (PLAZA 5.0)

Genes assigned to this bin (3):
- GWHGAORA021407
- GWHGAORA021453
- GWHGAORA063124

MapMan bin: Protein translocation > peroxisome > importomer translocation system > receptor export system > Pex1-Pex6 subcomplex > component Pex6
Identifier: 23.4.1.5.1.2
Parent bin: Protein translocation > peroxisome > importomer translocation system > receptor export system > Pex1-Pex6 subcomplex
